Organism: Rattus norvegicus (translated from human by orthology)
Evidence: text mining, prediction, high-throughput screens or automatic expansion of pathway diagrams; not curated as such by hand

Text-mined or predicted regulation:
- Transcription factors without a cited paper, each regulates transcription of [this gene product]: Nrif1 [ENCODE-proximal, ReMap, DoRothEA confidence D]

Target: A0A8I6G728
Identifier: A0A8I6G728